Ribosome - Rhizobium binxianense
KEGG pathway rbin03010
Organism: Rhizobium binxianense (Prokaryotes > Bacteria > Alphaproteobacteria > Rhizobium)
Projected from a reference pathway through KEGG orthologs, so not all of it need apply to this organism.
Class: Genetic Information Processing > Translation

Genes:
* PO860_16340: 16S ribosomal RNA [K01977]
* PO860_18280: 16S ribosomal RNA [K01977]
* PO860_20570: 16S ribosomal RNA [K01977]
* PO860_16325: 23S ribosomal RNA [K01980]
* PO860_18265: 23S ribosomal RNA [K01980]
* PO860_20585: 23S ribosomal RNA [K01980]
* rrf (PO860_16320): (GenBank) 5S ribosomal RNA [K01985]
* rrf (PO860_18260): (GenBank) 5S ribosomal RNA [K01985]
* rrf (PO860_20590): (GenBank) 5S ribosomal RNA [K01985]
* rpsA (PO860_20790): (GenBank) 30S ribosomal protein S1 [K02945]
* rpsB (PO860_08285): (GenBank) 30S ribosomal protein S2 [K02967]
* rpsC (PO860_06650): (GenBank) 30S ribosomal protein S3 [K02982]
* rpsD (PO860_10020): (GenBank) 30S ribosomal protein S4 [K02986]
* rpsE (PO860_06705): (GenBank) 30S ribosomal protein S5 [K02988]
* rpsF (PO860_05440): (GenBank) 30S ribosomal protein S6 [K02990]
* rpsG (PO860_06600): (GenBank) 30S ribosomal protein S7 [K02992]
* rpsH (PO860_06690): (GenBank) 30S ribosomal protein S8 [K02994]
* rpsI (PO860_06060): (GenBank) 30S ribosomal protein S9 [K02996]
* rpsJ (PO860_06615): (GenBank) 30S ribosomal protein S10 [K02946]
* rpsK (PO860_06735): (GenBank) 30S ribosomal protein S11 [K02948]
* rpsL (PO860_06595): (GenBank) 30S ribosomal protein S12 [K02950]
* rpsM (PO860_06730): (GenBank) 30S ribosomal protein S13 [K02952]
* rpsN (PO860_06685): (GenBank) 30S ribosomal protein S14 [K02954]
* rpsO (PO860_20870): (GenBank) 30S ribosomal protein S15 [K02956]
* rpsP (PO860_19375): (GenBank) 30S ribosomal protein S16 [K02959]
* rpsQ (PO860_06665): (GenBank) 30S ribosomal protein S17 [K02961]
* rpsR (PO860_05435): (GenBank) 30S ribosomal protein S18 [K02963]
* rpsS (PO860_06640): (GenBank) 30S ribosomal protein S19 [K02965]
* rpsT (PO860_22230): (GenBank) 30S ribosomal protein S20 [K02968]
* rpsU (PO860_03955): (GenBank) 30S ribosomal protein S21 [K02970]
* rpsU (PO860_17405): (GenBank) 30S ribosomal protein S21 [K02970]
* rplA (PO860_06565): (GenBank) 50S ribosomal protein L1 [K02863]
* rplB (PO860_06635): (GenBank) 50S ribosomal protein L2 [K02886]
* rplC (PO860_06620): (GenBank) 50S ribosomal protein L3 [K02906]
* rplD (PO860_06625): (GenBank) 50S ribosomal protein L4 [K02926]
* rplE (PO860_06680): (GenBank) 50S ribosomal protein L5 [K02931]
* rplF (PO860_06695): (GenBank) 50S ribosomal protein L6 [K02933]
* rplI (PO860_05425): (GenBank) 50S ribosomal protein L9 [K02939]
* rplJ (PO860_06570): (GenBank) 50S ribosomal protein L10 [K02864]
* rplK (PO860_06560): (GenBank) 50S ribosomal protein L11 [K02867]
* rplL (PO860_06575): (GenBank) 50S ribosomal protein L7/L12 [K02935]
* rplM (PO860_06065): (GenBank) 50S ribosomal protein L13 [K02871]
* rplN (PO860_06670): (GenBank) 50S ribosomal protein L14 [K02874]
* rplO (PO860_06715): (GenBank) 50S ribosomal protein L15 [K02876]
* rplP (PO860_06655): (GenBank) 50S ribosomal protein L16 [K02878]
* rplQ (PO860_06745): (GenBank) 50S ribosomal protein L17 [K02879]
* rplR (PO860_06700): (GenBank) 50S ribosomal protein L18 [K02881]
* rplS (PO860_19390): (GenBank) 50S ribosomal protein L19 [K02884]
* rplT (PO860_21680): (GenBank) 50S ribosomal protein L20 [K02887]
* rplU (PO860_19945): (GenBank) 50S ribosomal protein L21 [K02888]
* rplV (PO860_06645): (GenBank) 50S ribosomal protein L22 [K02890]
* PO860_06630: 50S ribosomal protein L23 [K02892]
* rplX (PO860_06675): (GenBank) 50S ribosomal protein L24 [K02895]
* PO860_14365: 50S ribosomal protein L25/general stress protein Ctc [K02897]
* rpmA (PO860_19950): (GenBank) 50S ribosomal protein L27 [K02899]
* rpmB (PO860_18615): (GenBank) 50S ribosomal protein L28 [K02902]
* rpmC (PO860_06660): (GenBank) 50S ribosomal protein L29 [K02904]
* rpmD (PO860_06710): (GenBank) 50S ribosomal protein L30 [K02907]
* rpmE (PO860_16855): (GenBank) 50S ribosomal protein L31 [K02909]
* rpmF (PO860_19740): (GenBank) 50S ribosomal protein L32 [K02911]
* rpmG (PO860_06390): (GenBank) 50S ribosomal protein L33 [K02913]
* rpmH (PO860_00415): (GenBank) 50S ribosomal protein L34 [K02914]
* rpmI (PO860_21675): (GenBank) 50S ribosomal protein L35 [K02916]
* ykgO (PO860_16990): (GenBank) type B 50S ribosomal protein L36 [K02919]
